L-threonine degradation via oxydo-reductase pathway in Massilia aurea

Class: Amino-acid degradation. Proteins placed by automatic annotation (unreviewed entries).

Sub-pathway: glycine from L-threonine
Step 2 of 2: glycine C-acetyltransferase (EC 2.3.1.29). Genes: kbl (NM04_25420, A0A422QDE5), kbl (HD842_001136, A0A7W9WYE4)
  glycine + acetyl-CoA = (2S)-2-amino-3-oxobutanoate + CoA [RHEA:20736]
